Carbon fixation in photosynthetic organisms - Arachis ipaensis
KEGG pathway aip00710
Organism: Arachis ipaensis (Eukaryotes > Plants > Eudicots > Pea family)
Projected from a reference pathway through KEGG orthologs, so not all of it need apply to this organism.
Class: Metabolism > Energy metabolism

Reductive pentose phosphate cycle (Calvin cycle) (module M00165, complete in this genome):
Step 1: CO2 + D-Ribulose 1,5-bisphosphate => 3-Phospho-D-glycerate. D-Ribulose 1,5-bisphosphate + CO2 + H2O <=> 2 3-Phospho-D-glycerate (R00024, EC 4.1.1.39). Catalysed by ribulose-bisphosphate carboxylase large chain: 107640853, 107627247; ribulose-bisphosphate carboxylase small chain: 107635732, 107623063, 107623099, 107642447.
Step 2: 3-Phospho-D-glycerate => 3-Phospho-D-glyceroyl phosphate. ATP + 3-Phospho-D-glycerate <=> ADP + 3-Phospho-D-glyceroyl phosphate (R01512, EC 2.7.2.3). Catalysed by phosphoglycerate kinase: 107612994, 107612893, 107623488.
Step 3: 3-Phospho-D-glyceroyl phosphate => D-Glyceraldehyde 3-phosphate. D-Glyceraldehyde 3-phosphate + Orthophosphate + NAD+ <=> 3-Phospho-D-glyceroyl phosphate + NADH + H+ (R01061, EC 1.2.1.12). Catalysed by glyceraldehyde 3-phosphate dehydrogenase (phosphorylating): 107612720, 107623188, 107605051, 107613144. Alternatively: D-Glyceraldehyde 3-phosphate + Orthophosphate + NADP+ <=> 3-Phospho-D-glyceroyl phosphate + NADPH + H+ (R01063, EC 1.2.1.13). Catalysed by glyceraldehyde-3-phosphate dehydrogenase (NADP+) (phosphorylating): 107604910, GAPB (107609606), 107608243.
Step 4: D-Glyceraldehyde 3-phosphate <=> Glycerone phosphate (R01015, EC 5.3.1.1). Catalysed by triosephosphate isomerase (TIM): TPI (107613319), TIM (107648733).
Step 5: D-Glyceraldehyde 3-phosphate + Glycerone phosphate => D-Fructose 1,6-bisphosphate. D-Fructose 1,6-bisphosphate <=> Glycerone phosphate + D-Glyceraldehyde 3-phosphate (R01068, EC 4.1.2.13). Catalysed by fructose-bisphosphate aldolase, class I: 107609010, 107626411, 107648790, PDE345 (107618019), 107608810, 107628840, 107632273.
Step 6: D-Fructose 1,6-bisphosphate => D-Fructose 6-phosphate. D-Fructose 1,6-bisphosphate + H2O <=> D-Fructose 6-phosphate + Orthophosphate (R00762, EC 3.1.3.11). Catalysed by fructose-1,6-bisphosphatase I: FBP (107644932), 107619066, 107636317, HCEF1 (107639448), 107621889, 107631061.
Step 7: D-Fructose 6-phosphate + D-Glyceraldehyde 3-phosphate <=> D-Erythrose 4-phosphate + D-Xylulose 5-phosphate (R01067, EC 2.2.1.1). Catalysed by transketolase: 107625942, 107617710.
Step 8: D-Erythrose 4-phosphate + Glycerone phosphate => Sedoheptulose 1,7-bisphosphate. Sedoheptulose 1,7-bisphosphate <=> Glycerone phosphate + D-Erythrose 4-phosphate (R01829, EC 4.1.2.13). Catalysed by fructose-bisphosphate aldolase, class I: 107609010, 107626411, 107648790, PDE345, 107608810, 107628840, 107632273.
Step 9: From the product of step 7: D-Erythrose 4-phosphate + D-Fructose 6-phosphate => Sedoheptulose 7-phosphate + D-Glyceraldehyde 3-phosphate. Sedoheptulose 7-phosphate + D-Glyceraldehyde 3-phosphate <=> D-Erythrose 4-phosphate + D-Fructose 6-phosphate (R08575, EC 2.2.1.2). Catalysed by transaldolase: TRA2 (107635753), 107630025.
Step 10: From the product of step 8: Sedoheptulose 1,7-bisphosphate => Sedoheptulose 7-phosphate. Sedoheptulose 1,7-bisphosphate + H2O <=> Sedoheptulose 7-phosphate + Orthophosphate (R01845, EC 3.1.3.37). Catalysed by sedoheptulose-bisphosphatase: SBPASE (107609320).
Step 11: Sedoheptulose 7-phosphate + D-Glyceraldehyde 3-phosphate <=> D-Ribose 5-phosphate + D-Xylulose 5-phosphate (R01641, EC 2.2.1.1). Catalysed by transketolase: 107625942, 107617710.
Step 12: D-Ribose 5-phosphate <=> D-Ribulose 5-phosphate (R01056, EC 5.3.1.6). Catalysed by ribose 5-phosphate isomerase A: 107638932, RPI2 (107618948), 107633860, 107624642.
Step 13: From the product of step 11: D-Xylulose 5-phosphate => D-Ribulose 5-phosphate. D-Ribulose 5-phosphate <=> D-Xylulose 5-phosphate (R01529, EC 5.1.3.1). Catalysed by ribulose-phosphate 3-epimerase: 107623423, 107648420, RPE (107633030).
Step 14: D-Ribulose 5-phosphate => D-Ribulose 1,5-bisphosphate. ATP + D-Ribulose 5-phosphate <=> ADP + D-Ribulose 1,5-bisphosphate (R01523, EC 2.7.1.19). Catalysed by phosphoribulokinase: PRK (107639931).

C4-dicarboxylic acid cycle, NAD - malic enzyme type (module M00171, complete in this genome):
Step 1: Phosphoenolpyruvate => Oxaloacetate. Orthophosphate + Oxaloacetate <=> H2O + Phosphoenolpyruvate + CO2 (R00345, EC 4.1.1.31). Catalysed by phosphoenolpyruvate carboxylase: 107630016, 107630060, 107624747, 107617655, PPC4 (107641982), 107612799.
Step 2: Oxaloacetate <=> L-Aspartate. L-Aspartate + 2-Oxoglutarate <=> Oxaloacetate + L-Glutamate (R00355, EC 2.6.1.1). Catalysed by aspartate aminotransferase, cytoplasmic: 107622437; aspartate aminotransferase, mitochondrial: ASP1 (107630035).
Step 3: L-Aspartate <=> Oxaloacetate. Reaction R00355 (107622437, ASP1), as in step 2 of module M00171.
Step 4: Oxaloacetate => (S)-Malate. (S)-Malate + NAD+ <=> Oxaloacetate + NADH + H+ (R00342, EC 1.1.1.37). Catalysed by malate dehydrogenase: 107624813, 107617411, 107617412; malate dehydrogenase: MMDH1 (107630073), 107642662, 107626268, MDH (107633125).
Step 5: (S)-Malate => Pyruvate. (S)-Malate + NAD+ <=> Pyruvate + CO2 + NADH + H+ (R00214, EC 1.1.1.39). Catalysed by malate dehydrogenase (decarboxylating): NAD-ME1 (107617619), 107624845, NAD-ME2 (107634962).
Step 6: Pyruvate <=> L-Alanine. L-Alanine + 2-Oxoglutarate <=> Pyruvate + L-Glutamate (R00258, EC 2.6.1.2). Catalysed by alanine transaminase: 107624761; glutamate--glyoxylate aminotransferase: AOAT2 (107643316).
Step 7: L-Alanine <=> Pyruvate. Reaction R00258 (107624761, AOAT2), as in step 6 of module M00171.
Step 8: Pyruvate => Phosphoenolpyruvate. ATP + Pyruvate + Orthophosphate <=> AMP + Phosphoenolpyruvate + Diphosphate (R00206, EC 2.7.9.1). Catalysed by pyruvate, orthophosphate dikinase: 107638036, 107638050.

C4-dicarboxylic acid cycle, NADP - malic enzyme type (module M00172, complete in this genome):
Step 1: Phosphoenolpyruvate => Oxaloacetate. Reaction R00345 (107630016, 107630060, 107624747, 107617655, PPC4, 107612799), as in step 1 of module M00171.
Step 2: Oxaloacetate => (S)-Malate. (S)-Malate + NADP+ <=> Oxaloacetate + NADPH + H+ (R00343, EC 1.1.1.82). Catalysed by malate dehydrogenase (NADP+): 107618478.
Step 3: (S)-Malate <=> Pyruvate + CO2. (S)-Malate + NADP+ <=> Pyruvate + CO2 + NADPH + H+ (R00216, EC 1.1.1.40). Catalysed by malate dehydrogenase (oxaloacetate-decarboxylating)(NADP+): 107612692, 107644427, 107630175, 107606286, 107614812.
Step 4: Pyruvate => Phosphoenolpyruvate. Reaction R00206 (107638036, 107638050), as in step 8 of module M00171.

Further reactions:
  Oxaloacetate => Phosphoenolpyruvate. ATP + Oxaloacetate <=> ADP + Phosphoenolpyruvate + CO2 (R00341, EC 4.1.1.49). Catalysed by phosphoenolpyruvate carboxykinase (ATP): 107606247, PCK1 (107642311).

Compounds on the reference map, across all species:
H2O; CO2; Pyruvate; Oxaloacetate; L-Alanine; L-Aspartate; Phosphoenolpyruvate; D-Fructose 6-phosphate; Glycerone phosphate; D-Ribose 5-phosphate; D-Glyceraldehyde 3-phosphate; (S)-Malate; 3-Phospho-D-glycerate; D-Ribulose 5-phosphate; D-Xylulose 5-phosphate; 3-Phospho-D-glyceroyl phosphate; D-Erythrose 4-phosphate; D-Fructose 1,6-bisphosphate; Sedoheptulose 1,7-bisphosphate; D-Ribulose 1,5-bisphosphate; Sedoheptulose 7-phosphate

Modules complete in this genome:
  C4-dicarboxylic acid cycle, phosphoenolpyruvate carboxykinase type (M00170)
  C4-dicarboxylic acid cycle, NAD - malic enzyme type (M00171)
  C4-dicarboxylic acid cycle, NADP - malic enzyme type (M00172)
  CAM (Crassulacean acid metabolism), dark (M00168)
  Reductive pentose phosphate cycle (Calvin cycle) (M00165)
  CAM (Crassulacean acid metabolism), light (M00169)

Related pathways:
  Glycolysis / Gluconeogenesis; Phenylalanine, tyrosine and tryptophan biosynthesis; Glyoxylate and dicarboxylate metabolism
